L-histidine biosynthesis in Rubellimicrobium rubrum

Class: Amino-acid biosynthesis. Proteins placed by automatic annotation (unreviewed entries).

Sub-pathway: L-histidine from 5-phospho-alpha-D-ribose 1-diphosphate
Step 1 of 9: ATP phosphoribosyltransferase (EC 2.4.2.17). Genes: FHG66_09425 (A0A5C4MXJ2)
  1-(5-phospho-beta-D-ribosyl)-ATP + diphosphate = 5-phospho-alpha-D-ribose 1-diphosphate + ATP [RHEA:18473]
Step 2 of 9: phosphoribosyl-ATP diphosphatase (EC 3.6.1.31). Genes: hisE (FHG66_15270, A0A5C4MQ25)
  1-(5-phospho-beta-D-ribosyl)-ATP + H2O = 1-(5-phospho-beta-D-ribosyl)-5'-AMP + diphosphate + H(+) [RHEA:22828]
Step 3 of 9: phosphoribosyl-AMP cyclohydrolase (EC 3.5.4.19); phosphoribosyl-ATP diphosphatase (EC 3.6.1.31). Genes: hisI (FHG66_06195, A0A5C4MYB9)
  1-(5-phospho-beta-D-ribosyl)-5'-AMP + H2O = 1-(5-phospho-beta-D-ribosyl)-5-[(5-phospho-beta-D-ribosylamino)methylideneamino]imidazole-4-carboxamide [RHEA:20049]
  1-(5-phospho-beta-D-ribosyl)-ATP + H2O = 1-(5-phospho-beta-D-ribosyl)-5'-AMP + diphosphate + H(+) [RHEA:22828]
Step 4 of 9: 1-(5-phosphoribosyl)-5-[(5-phosphoribosylamino)methylideneamino]imidazole-4-carboxamide isomerase (EC 5.3.1.16). Genes: hisA (FHG66_15255, A0A5C4MUE0)
  1-(5-phospho-beta-D-ribosyl)-5-[(5-phospho-beta-D-ribosylamino)methylideneamino]imidazole-4-carboxamide = 5-[(5-phospho-1-deoxy-D-ribulos-1-ylimino)methylamino]-1-(5-phospho-beta-D-ribosyl)imidazole-4-carboxamide [RHEA:15469]
Step 5 of 9: imidazole glycerol-phosphate synthase (EC 4.3.2.10). Genes: hisF (FHG66_15265, A0A5C4MSS8)
  5-[(5-phospho-1-deoxy-D-ribulos-1-ylimino)methylamino]-1-(5-phospho-beta-D-ribosyl)imidazole-4-carboxamide + L-glutamine = D-erythro-1-(imidazol-4-yl)glycerol 3-phosphate + 5-amino-1-(5-phospho-beta-D-ribosyl)imidazole-4-carboxamide + L-glutamate + H(+) [RHEA:24793]
Step 5 of 9: imidazole glycerol-phosphate synthase (EC 4.3.2.10); glutaminase (EC 3.5.1.2). Genes: hisH (FHG66_15245, A0A5C4MU56)
  5-[(5-phospho-1-deoxy-D-ribulos-1-ylimino)methylamino]-1-(5-phospho-beta-D-ribosyl)imidazole-4-carboxamide + L-glutamine = D-erythro-1-(imidazol-4-yl)glycerol 3-phosphate + 5-amino-1-(5-phospho-beta-D-ribosyl)imidazole-4-carboxamide + L-glutamate + H(+) [RHEA:24793]
  L-glutamine + H2O = L-glutamate + NH4(+) [RHEA:15889]
Step 6 of 9: imidazoleglycerol-phosphate dehydratase (EC 4.2.1.19). Genes: hisB (FHG66_15240, A0A5C4MTK3)
  D-erythro-1-(imidazol-4-yl)glycerol 3-phosphate = 3-(imidazol-4-yl)-2-oxopropyl phosphate + H2O [RHEA:11040]
Step 9 of 9: histidinol dehydrogenase (EC 1.1.1.23). Genes: hisD (FHG66_04015, A0A5C4N4N9)
  L-histidinol + 2 NAD(+) + H2O = L-histidine + 2 NADH + 3 H(+) [RHEA:20641]
